Organism: Oryza alta
Source: MapMan bin assignment (PLAZA 5.0)

Genes assigned to this bin (8):
GWHGAZTO016845, GWHGAZTO031027, GWHGAZTO041249, GWHGAZTO052094, GWHGAZTO053253, GWHGAZTO068595, GWHGAZTO080702, GWHGAZTO098522

MapMan bin: Protein homeostasis > ubiquitin-proteasome system > membrane-associated protein degradation > CDC48-NPL4-UFD1 chaperone complex > component UFD1
Identifier: 19.2.4.1.2
Parent bin: Protein homeostasis > ubiquitin-proteasome system > membrane-associated protein degradation > CDC48-NPL4-UFD1 chaperone complex
